A KEGG organism pathway
Organism: Arcobacter aquimarinus (Prokaryotes > Bacteria > Campylobacterota > Arcobacter)
Genes are placed on KEGG's reference pathway by orthology. The organism may not use every step.

Reactions:
* 5-Carboxy-2-pentenoyl-CoA => (3S)-3-Hydroxyadipyl-CoA. 5-Carboxy-2-pentenoyl-CoA + H2O <=> (3S)-3-Hydroxyadipyl-CoA (R06942, EC 4.2.1.17). Catalysed by 3-hydroxyacyl-CoA dehydrogenase / enoyl-CoA hydratase / 3-hydroxybutyryl-CoA epimerase: fadJ (AAQM_1652).
* (3S)-3-Hydroxyadipyl-CoA => 3-Oxoadipyl-CoA. (3S)-3-Hydroxyadipyl-CoA + NAD+ <=> 3-Oxoadipyl-CoA + NADH + H+ (R06941, EC 1.1.1.35). Catalysed by 3-hydroxyacyl-CoA dehydrogenase / enoyl-CoA hydratase / 3-hydroxybutyryl-CoA epimerase: fadJ.

This pathway is Caprolactam degradation - Arcobacter aquimarinus.
KEGG pathway aaqi00930
Class: Metabolism > Xenobiotics biodegradation and metabolism
